Glycosaminoglycan biosynthesis - chondroitin sulfate / dermatan sulfate - Brugia malayi (filaria)
KEGG pathway bmy00532
Organism: Brugia malayi (filaria) (Eukaryotes > Animals > other Ecdysozoa > Nematodes)
Projected from a reference pathway through KEGG orthologs, so not all of it need apply to this organism.
Only part of this genome's gene assignments is listed here.
Class: Metabolism > Glycan biosynthesis and metabolism

## Glycosaminoglycan biosynthesis, linkage tetrasaccharide (module M00057, complete in this genome)
Step 1: [Protein]-L-serine => (Xyl)1 (Ser)1. UDP-D-xylose + [Protein]-L-serine <=> UDP + G00154 (R05925, EC 2.4.2.26). Catalysed by protein xylosyltransferase: Bma-sqv-6 (BM_BM8754).
Step 2: (Xyl)1 (Ser)1 => (Gal)1 (Xyl)1 (Ser)1. UDP-D-galactose + G00154 <=> UDP + G00155 (R05926, EC 2.4.1.133). Catalysed by xylosylprotein 4-beta-galactosyltransferase: Bma-sqv-3 (BM_BM5329).
Step 3: (Gal)1 (Xyl)1 (Ser)1 => (Gal)2 (Xyl)1 (Ser)1. UDP-D-galactose + G00155 <=> UDP + G00156 (R05927, EC 2.4.1.134). Catalysed by galactosylxylosylprotein 3-beta-galactosyltransferase: Bma-sqv-2 (BM_BM7274).
Step 4: (Gal)2 (Xyl)1 (Ser)1 => (Gal)2 (GlcA)1 (Xyl)1 (Ser)1. UDP-D-glucuronate + G00156 <=> UDP + G00157 (R05928, EC 2.4.1.135). Catalysed by galactosylgalactosylxylosylprotein 3-beta-glucuronosyltransferase 3: Bma-sqv-8 (BM_BM7663).

## Glycosaminoglycan biosynthesis, chondroitin sulfate backbone (module M00058, partly present)
Step 1: (Gal)2 (GlcA)1 (Xyl)1 (Ser)1 => (Gal)2 (GalNAc)1 (GlcA)1 (Xyl)1 (Ser)1. Reaction R05929.
Step 2: (Gal)2 (GalNAc)1 (GlcA)1 (Xyl)1 (Ser)1 => (Gal)2 (GalNAc)1 (GlcA)2 (Xyl)1 (Ser)1. UDP-D-glucuronate + G00158 <=> UDP + G00159 (R05931, EC 2.4.1.226). Catalysed by chondroitin polymerizing factor: Bma-mig-22 (BM_BM5159); chondroitin sulfate synthase: Bma-sqv-5 (BM_BM5985).
Step 3: (Gal)2 (GalNAc)1 (GlcA)2 (Xyl)1 (Ser)1 => (Gal)2 (GalNAc)2 (GlcA)2 (Xyl)1 (Ser)1. UDP-N-acetyl-D-galactosamine + G00159 <=> UDP + G00160 (R05932, EC 2.4.1.175). Catalysed by chondroitin polymerizing factor: Bma-mig-22; chondroitin sulfate synthase: Bma-sqv-5.

## Modules complete in this genome
Glycosaminoglycan biosynthesis, linkage tetrasaccharide (M00057)
